Organism: Leersia perrieri
Source: PlantRegMap
Method: promoter scan with the factor's binding motif, no further support

Genes with the motif in their promoter (414):
EPlLPEG00000000161, EPlLPEG00000000221, EPlLPEG00000000246, EPlLPEG00000000255, EPlLPEG00000000267, EPlLPEG00000000612, EPlLPEG00000000746, EPlLPEG00000001217, EPlLPEG00000001218, EPlLPEG00000001314, EPlLPEG00000001458, EPlLPEG00000001464, EPlLPEG00000001540, EPlLPEG00000001617, EPlLPEG00000001631, EPlLPEG00000001833, EPlLPEG00000001897, EPlLPEG00000001936, GATB, LPERR01G00020, LPERR01G00530, LPERR01G00780, LPERR01G01150, LPERR01G01430, LPERR01G01460,
LPERR01G02170, LPERR01G02220, LPERR01G02490, LPERR01G05470, LPERR01G06910, LPERR01G06920, LPERR01G08250, LPERR01G08560, LPERR01G09220, LPERR01G09450, LPERR01G09600, LPERR01G09630, LPERR01G09850, LPERR01G09970, LPERR01G10720, LPERR01G11200, LPERR01G13830, LPERR01G14120, LPERR01G14130, LPERR01G14590, LPERR01G14870, LPERR01G16310, LPERR01G17550, LPERR01G17860, LPERR01G20260,
LPERR01G22230, LPERR01G22570, LPERR01G23630, LPERR01G25180, LPERR01G27570, LPERR01G28730, LPERR01G29230, LPERR01G29380, LPERR01G30780, LPERR01G31230, LPERR01G32110, LPERR01G32770, LPERR01G32930, LPERR01G34100, LPERR01G34390, LPERR01G34410, LPERR01G34520, LPERR01G35040, LPERR01G35260, LPERR01G35320, LPERR01G36320, LPERR01G37030, LPERR01G38180, LPERR01G38220, LPERR01G38900,
LPERR01G39150, LPERR01G39550, LPERR02G01620, LPERR02G01870, LPERR02G02220, LPERR02G02540, LPERR02G03340, LPERR02G04100, LPERR02G05110, LPERR02G05360, LPERR02G06030, LPERR02G06940, LPERR02G07910, LPERR02G07950, LPERR02G08360, LPERR02G09880, LPERR02G10570, LPERR02G14290, LPERR02G14920, LPERR02G15680, LPERR02G16400, LPERR02G18300, LPERR02G19380, LPERR02G19700, LPERR02G20580,
LPERR02G22560, LPERR02G23190, LPERR02G23740, LPERR02G26570, LPERR02G26600, LPERR02G27050, LPERR02G27230, LPERR02G27380, LPERR02G28100, LPERR02G29300, LPERR02G30870, LPERR02G30880, LPERR02G30890, LPERR02G30920, LPERR02G31990, LPERR03G00170, LPERR03G00270, LPERR03G00500, LPERR03G01370, LPERR03G01590, LPERR03G05470, LPERR03G07990, LPERR03G12970, LPERR03G12990, LPERR03G13440,
LPERR03G13970, LPERR03G14420, LPERR03G14580, LPERR03G16270, LPERR03G16640, LPERR03G17700, LPERR03G18420, LPERR03G19440, LPERR03G19840, LPERR03G19850, LPERR03G19970, LPERR03G20500, LPERR03G21500, LPERR03G21870, LPERR03G23200, LPERR03G23420, LPERR03G27390, LPERR03G28310, LPERR03G28920, LPERR03G30050, LPERR03G30760, LPERR03G30770, LPERR03G30800, LPERR03G30990, LPERR03G31490,
LPERR03G32010, LPERR03G32110, LPERR03G32530, LPERR03G33100, LPERR03G33410, LPERR04G00500, LPERR04G01150, LPERR04G05360, LPERR04G06580, LPERR04G09290, LPERR04G10290, LPERR04G12750, LPERR04G12930, LPERR04G14170, LPERR04G15120, LPERR04G15880, LPERR04G17020, LPERR04G17370, LPERR04G21430, LPERR04G22500, LPERR04G22760, LPERR04G22910, LPERR04G24810, LPERR04G25100, LPERR05G00160,
LPERR05G00220, LPERR05G00330, LPERR05G00740, LPERR05G01100, LPERR05G01940, LPERR05G02020, LPERR05G02120, LPERR05G02600, LPERR05G02630, LPERR05G03380, LPERR05G03970, LPERR05G04220, LPERR05G04420, LPERR05G04990, LPERR05G05140, LPERR05G05560, LPERR05G06220, LPERR05G06430, LPERR05G07150, LPERR05G07420, LPERR05G07880, LPERR05G08190, LPERR05G08400, LPERR05G09070, LPERR05G09190,
LPERR05G09460, LPERR05G09900, LPERR05G11760, LPERR05G12370, LPERR05G12710, LPERR05G14510, LPERR05G15870, LPERR05G15980, LPERR05G18220, LPERR05G18300, LPERR05G18370, LPERR05G19130, LPERR05G19320, LPERR05G20070, LPERR05G22640, LPERR06G00130, LPERR06G00410, LPERR06G00420, LPERR06G00630, LPERR06G00740, LPERR06G02350, LPERR06G03570, LPERR06G05210, LPERR06G05310, LPERR06G05370,
LPERR06G06760, LPERR06G08660, LPERR06G08870, LPERR06G09840, LPERR06G09880, LPERR06G10080, LPERR06G10510, LPERR06G11200, LPERR06G11680, LPERR06G11940, LPERR06G12250, LPERR06G12310, LPERR06G12820, LPERR06G13140, LPERR06G15140, LPERR06G15540, LPERR06G15940, LPERR06G16180, LPERR06G16270, LPERR06G16890, LPERR06G18360, LPERR06G18410, LPERR06G18500, LPERR06G18600, LPERR06G19390,
LPERR06G19790, LPERR06G20250, LPERR06G20340, LPERR06G20460, LPERR06G20510, LPERR06G21760, LPERR06G22190, LPERR06G23160, LPERR06G23310, LPERR07G00450, LPERR07G01040, LPERR07G01800, LPERR07G02680, LPERR07G04300, LPERR07G04820, LPERR07G05650, LPERR07G05920, LPERR07G06260, LPERR07G07410, LPERR07G07790, LPERR07G08330, LPERR07G08550, LPERR07G09780, LPERR07G10270, LPERR07G11260,
LPERR07G11930, LPERR07G11950, LPERR07G12100, LPERR07G13200, LPERR07G13650, LPERR07G14260, LPERR07G16720, LPERR07G16750, LPERR07G17880, LPERR07G18300, LPERR07G19470, LPERR07G21250, LPERR07G21550, LPERR07G21860, LPERR07G22820, LPERR08G00180, LPERR08G01830, LPERR08G01840, LPERR08G03140, LPERR08G03710, LPERR08G04070, LPERR08G04670, LPERR08G05830, LPERR08G05840, LPERR08G06050,
LPERR08G06700, LPERR08G07960, LPERR08G08220, LPERR08G08430, LPERR08G09670, LPERR08G09720, LPERR08G09970, LPERR08G12330, LPERR08G13570, LPERR08G14350, LPERR08G14730, LPERR08G15300, LPERR08G17060, LPERR08G17140, LPERR08G18450, LPERR08G20040, LPERR08G20720, LPERR08G20750, LPERR09G00680, LPERR09G00700, LPERR09G01100, LPERR09G02170, LPERR09G02450, LPERR09G03060, LPERR09G04610,
LPERR09G04620, LPERR09G05970, LPERR09G06570, LPERR09G07140, LPERR09G07560, LPERR09G07840, LPERR09G11460, LPERR09G13920, LPERR09G14300, LPERR09G14640, LPERR09G15160, LPERR09G15820, LPERR10G00390, LPERR10G01310, LPERR10G01670, LPERR10G01760, LPERR10G04150, LPERR10G04980, LPERR10G06630, LPERR10G06680, LPERR10G08320, LPERR10G08980, LPERR10G09020, LPERR10G09360, LPERR10G09510,
LPERR10G10000, LPERR10G11760, LPERR10G12600, LPERR10G12890, LPERR10G13170, LPERR10G14200, LPERR10G14500, LPERR10G14560, LPERR10G14680, LPERR10G15690, LPERR11G00360, LPERR11G00940, LPERR11G01620, LPERR11G02200, LPERR11G02720, LPERR11G02760, LPERR11G03220, LPERR11G04720, LPERR11G05370, LPERR11G06600, LPERR11G07190, LPERR11G07590, LPERR11G08670, LPERR11G08990, LPERR11G09640,
LPERR11G09780, LPERR11G10170, LPERR11G10900, LPERR11G11050, LPERR11G11990, LPERR11G12220, LPERR11G13840, LPERR11G15290, LPERR11G15700, LPERR11G16490, LPERR11G16640, LPERR11G16890, LPERR11G17490, LPERR11G18110, LPERR11G18630, LPERR11G20430, LPERR12G01060, LPERR12G01170, LPERR12G01830, LPERR12G01860, LPERR12G03470, LPERR12G06000, LPERR12G06650, LPERR12G08240, LPERR12G09120,
LPERR12G09270, LPERR12G10390, LPERR12G11100, LPERR12G11110, LPERR12G11210, LPERR12G11370, LPERR12G12240, LPERR12G13770, LPERR12G14390, LPERR12G14690, LPERR12G14900, LPERR12G15970, LPERR12G16450, MLO

Regulon: LPERR04G25100 targets
